MapMan bin: Protein homeostasis > proteolysis > protease inhibitor activities > Kunitz protease inhibitor
Species: Manihot esculenta
Database: MapMan bin assignment (MapMan store resource 540)
Identifier: 19.4.6.2
Parent bin: Protein homeostasis > proteolysis > protease inhibitor activities

Genes assigned to this bin (5):
LOC110626731 LOC110602043 LOC110627289 LOC110627025 LOC110609702
